Alginate biosynthesis in Actinophytocola algeriensis

Class: Glycan biosynthesis. Proteins placed by automatic annotation (unreviewed entries).

Other members. Genes: FHR82_003016 (A0A7W7VE20)
